Photosynthesis > calvin cycle > ribulose-1,5-bisphosphat carboxylase/oxygenase (RuBisCo) activity > RuBisCo regulation > lysine N-methyltransferase (RbcMT)
Oryza alta, MapMan bin assignment (PLAZA 5.0)

Identifier: 1.2.1.3.1
Parent bin: Photosynthesis > calvin cycle > ribulose-1,5-bisphosphat carboxylase/oxygenase (RuBisCo) activity > RuBisCo regulation

Genes assigned to this bin (7):
GWHGAZTO097745, GWHGAZTO048451, GWHGAZTO004896, GWHGAZTO051305, GWHGAZTO094003, GWHGAZTO076387, GWHGAZTO078451
